# Bacterial secretion system - Lentibacillus amyloliquefaciens
KEGG pathway lao03070
Organism: Lentibacillus amyloliquefaciens (Prokaryotes > Bacteria > Bacilli > Lentibacillus)
Genes are placed on KEGG's reference pathway by orthology. The organism may not use every step.
Class: Environmental Information Processing > Membrane transport

Gram-negative bacteria secrete a wide range of proteins whose functions include biogenesis of organelles, such as pilli and flagella, nutrient acquisition, virulence, and efflux of drugs and other toxins. Six distinct secretion systems have been shown to mediate protein export through the inner and outer membranes of Gram-negative bacteria. These pathways are highly conserved throughout the Gram-negative bacterial species. In Gram-positive bacteria, secreted proteins are commonly translocated across the single membrane by the Sec pathway or the two-arginine (Tat) pathway.

Genes
AOX59_05920: preprotein translocase subunit SecD [K12257]
AOX59_12925: preprotein translocase subunit SecE [K03073]
AOX59_18650: preprotein translocase subunit SecG [K03075]
AOX59_12750: preprotein translocase subunit SecY [K03076]
AOX59_05945: preprotein translocase subunit YajC [K03210]
AOX59_13735: OxaA precursor [K03217]
AOX59_18250: preprotein translocase subunit SecA [K03070; EC 7.4.2.8]
AOX59_01785: signal recognition particle-docking protein FtsY [K03110]
AOX59_01795: signal recognition particle [K03106; EC 3.6.5.4]
AOX59_00305: hypothetical protein [K03116]
AOX59_04425: preprotein translocase subunit TatA [K03116]
tatA (AOX59_04430): preprotein translocase subunit SecA [K03116]
AOX59_04420: preprotein translocase subunit TatC [K03118]
AOX59_02910: type IV secretion system protein VirD4 [K03205; EC 7.4.2.8]
AOX59_02345: type IV secretion system protein VirD4 [K03205; EC 7.4.2.8]
AOX59_14930: type IV secretion system protein VirD4 [K03205; EC 7.4.2.8]
